Pathway: Bacterial chemotaxis - Usitatibacter rugosus
KEGG pathway uru02030
Organism: Usitatibacter rugosus (Prokaryotes > Bacteria > Betaproteobacteria > Usitatibacter)
Derived from the reference map by orthology, which does not show that the pathway is active here.
Class: Cellular Processes > Cell motility

Interactions and regulation (reference wiring, genes placed by orthology)
- cheA activates cheY and cheB_3/cheB2/cheB_4 by phosphorylation.
- cheB_3/cheB2/cheB_4 activates and inhibits DSM104443_02002 [mcp] group (DSM104443_02002 [mcp], DSM104443_01684 [mcp], DSM104443_02005 [mcp], DSM104443_02006 [mcp], DSM104443_02287 [mcp], DSM104443_01752 [tsr]) by demethylation.
- DSM104443_02002 [mcp] group activates the complex of cheW_1/cheW_2 + cheA.
- cheD activates DSM104443_02002 [mcp] group.
- cheR_1/cheR_2 activates and inhibits DSM104443_02002 [mcp] group by methylation.
- Serine activates DSM104443_01752 [tsr].
- DSM104443_01752 [tsr] activates the complex of cheW_1/cheW_2 + cheA.

Genes
- DSM104443_02002: hypothetical protein [K03406]
- DSM104443_01684: hypothetical protein [K03406]
- DSM104443_02005: hypothetical protein [K03406]
- DSM104443_02006: hypothetical protein [K03406]
- DSM104443_02287: hypothetical protein [K03406]
- DSM104443_01752: hypothetical protein [K05874]
- cheA (DSM104443_02004): Chemotaxis protein CheA [K03407; EC 2.7.13.3]
- cheW_1 (DSM104443_00956): Chemotaxis protein CheW [K03408]
- cheW_2 (DSM104443_02007): Chemotaxis protein CheW [K03408]
- cheY (DSM104443_02003): Chemotaxis protein CheY [K03413]
- cheB_3 (DSM104443_02011): Protein-glutamate methylesterase/protein-glutamine glutaminase [K03412; EC 3.1.1.61, 3.5.1.44]
- cheB2 (DSM104443_02118): Protein-glutamate methylesterase/protein-glutamine glutaminase 2 [K03412; EC 3.1.1.61, 3.5.1.44]
- cheB_4 (DSM104443_02417): Protein-glutamate methylesterase/protein-glutamine glutaminase [K03412; EC 3.1.1.61, 3.5.1.44]
- cheD (DSM104443_02010): Chemoreceptor glutamine deamidase CheD [K03411; EC 3.5.1.44]
- cheR_1 (DSM104443_02009): Chemotaxis protein methyltransferase [K00575; EC 2.1.1.80]
- cheR_2 (DSM104443_02119): Chemotaxis protein methyltransferase [K00575; EC 2.1.1.80]
